Peptidoglycan biosynthesis in Pasteurella dagmatis
Subsystem of 754.3 (emmamglass/ProbioticsAndWomensHealth), a genome-scale metabolic model of Pasteurella dagmatis. It holds 8 reactions and 8 genes.
The model file names no subsystems; reactions are grouped by the subsystem or pathway that their identifiers have in BiGG, VMH, KEGG or MetaCyc, so a group may be only a fragment of its pathway.
Identifiers like kim:G3T16_04170 are KEGG genes, often of other species, which seem to stand in for this genome's matching genes.

1. Udp-N-Acetylmuramoyl-L-Alanyl-D-Glutamyl-L-Lysine:Alanyl-D-Alanine Ligase (Adp-Forming), EC 6.3.2.10
   UDP-N-acetylmuramoyl-L-alanyl-D-glutamyl-L-lysine + ATP + Ala-Ala <=> UDP-N-acetylmuramoyl-L-alanyl-D-glutamyl-L-lysyl-D-alanyl-D-alanine + ADP + Phosphate + H+  (cytosol)
   Genes: pdag:4362423_00238 or kim:G3T16_04170 or halk:CUU95_12670 or hmo:HM1_1592

2. Undecaprenyl-diphosphate phosphohydrolase, EC 3.6.1.27
   Bactoprenyl diphosphate + H2O => Phosphate + 2 H+ + Undecaprenylphosphate  (cytosol)

3. Udpmurac(Oyl-L-Ala-D-Gamma-Glu-L-Lys-D-Ala-D-Ala):Undecaprenyl-Phosphate Phospho-N-Acetylmuramoyl-Pentapeptide-Transferase, EC 2.7.8.13
   UDPMurAc(oyl-L-Ala-D-gamma-Glu-L-Lys-D-Ala-D-Ala) + Undecaprenylphosphate <=> MurAc(oyl-L-Ala-D-gamma-Glu-L-Lys-D-Ala-D-Ala)-diphospho- undecaprenol + UMP  (cytosol)
   Genes: pdag:4362423_00239

4. Udp-N-Acetylmuramoyl-L-Alanyl-Gamma-D-Glutamyl-Meso-2,6-Diaminopimeloyl-D-Alanyl-D-Alanine:Undecaprenyl-Phosphate Phospho-N-Acetylmuramoyl-Pentapeptide-Transferase, EC 2.7.8.13
   Undecaprenylphosphate + UDP-N-acetylmuramoyl-L-alanyl-D-glutamyl-6-carboxy-L-lysyl-D-alanyl- D-alanine <=> UMP + Undecaprenyl-diphospho-N-acetylmuramoyl-L-alanyl-D-glutamyl-meso-2-6-diaminopimeloyl-D-alanyl-D-alanine  (cytosol)
   Genes: pdag:4362423_00239

5. Udp-N-Acetyl-D-Glucosamine:Undecaprenyl-Diphospho-N-Acetylmuramoyl-L-Alanyl-Gamma-D-Glutamyl-Meso-2,6-Diaminopimeloyl-D-Alanyl-D-Alanine 4-Beta-N-Acetylglucosaminlytransferase, EC 2.4.1.227
   Undecaprenyl-diphospho-N-acetylmuramoyl-L-alanyl-D-glutamyl-meso-2-6-diaminopimeloyl-D-alanyl-D-alanine + UDP-N-acetylglucosamine <=> Undecaprenyl-diphospho-N-acetylmuramoyl--N-acetylglucosamine-L-ala-D-glu-meso-2-6-diaminopimeloyl-D-ala-D-ala + UDP  (cytosol)
   Genes: pdag:4362423_00242 or lxy:O159_16300 or sur:STAUR_6639

6. Udp-N-Acetyl-D-Glucosamine:N-Acetyl-Alpha-D-Muramyl(Oyl-L-Ala-Gamma-D-Glu-L-Lys-D-Ala-D-Ala)-Diphosphoundecaprenol 4-Beta-N-Acetylglucosaminlytransferase, EC 2.4.1.227
   MurAc(oyl-L-Ala-D-gamma-Glu-L-Lys-D-Ala-D-Ala)-diphospho- undecaprenol + UDP-N-acetylglucosamine <=> Undecaprenyl-diphospho-N-acetylmuramoyl-(N-acetylglucosamine)-L-alanyl-gamma-D-glutamyl-L-lysyl-D-alanyl-D-alanine + UDP  (cytosol)
   Genes: pdag:4362423_00242 or lxy:O159_16300 or sur:STAUR_6639

7. UDP-N-acetylmuramoyl-L-alanyl-D-glutamate:L-lysine ligase, EC 6.3.2.7
   ATP + L-Lysine + UDP-N-acetylmuramoyl-L-alanyl-D-glutamate => UDP-N-acetylmuramoyl-L-alanyl-gamma-D-glutamyl-L-lysine + ADP + Phosphate + H+  (cytosol)

8. UDP-N-acetylmuramoyl-L-alanyl-D-glutamyl-L-lysine:alanyl-D-alanine, EC 6.3.2.10
   UDP-N-acetylmuramoyl-L-alanyl-gamma-D-glutamyl-L-lysine + ATP + Ala-Ala => UDPMurAc(oyl-L-Ala-D-gamma-Glu-L-Lys-D-Ala-D-Ala) + ADP + Phosphate + H+  (cytosol)